AGORA2 Lachnospiraceae nov ERR1022390: Vitamin B2 metabolism
Organism: Lachnospiraceae nov ERR1022390
3 reactions and 5 genes.
Reactions are grouped by the subsystem they have in other AGORA2 strains.

1. GTP diphosphokinase (GTPDPK), EC 2.7.6.5
   ATP + GTP => AMP + Guanosine 3-diphosphate 5-triphosphate + proton  (cytoplasm)
   Genes: ERR1022390.contigs.RAST.CDS.1554 or ERR1022390.contigs.RAST.CDS.1317 or ERR1022390.contigs.RAST.CDS.572 or ERR1022390.contigs.RAST.CDS.3427

2. Riboflavin Kinase (RBFK), EC 2.7.1.26
   ATP + Riboflavin => ADP + FMN + proton  (cytoplasm)
   Genes: ERR1022390.contigs.RAST.CDS.2630 and ERR1022390.contigs.RAST.CDS.2630

3. FMN Adenylyltransferase (FMNAT), EC 2.7.7.2
   ATP + FMN + proton => Flavin adenine dinucleotide oxidized + Diphosphate  (cytoplasm)
   Genes: ERR1022390.contigs.RAST.CDS.2630 and ERR1022390.contigs.RAST.CDS.2630

Genes: ERR1022390.contigs.RAST.CDS.2630, ERR1022390.contigs.RAST.CDS.1554, ERR1022390.contigs.RAST.CDS.1317, ERR1022390.contigs.RAST.CDS.572, ERR1022390.contigs.RAST.CDS.3427